One subsystem of Kluyveromyces_marxianus (Yeast-Species-GEMs, models), a genome-scale metabolic model of Kluyveromyces marxianus: 26 reactions and 20 genes.

1. 5-formethyltetrahydrofolate cyclo-ligase, EC 6.3.3.2
   5-formyltetrahydrofolic acid + ATP -> 5,10-methenyl-THF + ADP + phosphate  (cytoplasm)
   Genes: FAU1 [W0T403_KLUMD]

2. methenyltetrahydrofolate cyclohydrolase, EC 1.5.1.5, 3.5.4.9, 6.3.4.3
   5,10-methenyl-THF + H2O <-> 10-formyl-THF + H+  (cytoplasm)
   Genes: ADE3 [YGR204W]

3. formate-tetrahydrofolate ligase, EC 1.5.1.5, 3.5.4.9, 6.3.4.3
   ATP + formate + THF <-> 10-formyl-THF + ADP + phosphate  (cytoplasm)
   Genes: ADE3 [YGR204W]

4. glycinamide ribotide transformylase, EC 2.1.2.2
   10-formyl-THF + 5-phospho-ribosyl-glycineamide -> 5'-phosphoribosyl-N-formylglycineamide + H+ + THF  (cytoplasm)
   Genes: ADE8 [W0T966_KLUMD]

5. glycine hydroxymethyltransferase, EC 2.1.2.1
   L-serine + THF <-> 5,10-methylenetetrahydrofolate + H2O + L-glycine  (cytoplasm)
   Genes: SHM2 [YLR058C]

6. 5,10-methylenetetrahydrofolate reductase (NADPH), EC 1.5.1.20
   5,10-methylenetetrahydrofolate + 2 H+ + NADPH -> 5-methyltetrahydrofolate + NADP(+)  (cytoplasm)
   Genes: MET13 [W0T9G2_KLUMD] or MET12 [W0THR2_KLUMD]

7. methylenetetrahydrofolate dehydrogenase (NADP), EC 1.5.1.5, 3.5.4.9, 6.3.4.3
   5,10-methylenetetrahydrofolate + NADP(+) <-> 5,10-methenyl-THF + NADPH  (cytoplasm)
   Genes: ADE3 [YGR204W]

8. methylenetetrahydrofolate dehydrogenase (NAD), EC 1.5.1.15
   5,10-methylenetetrahydrofolate + NAD -> 5,10-methenyl-THF + NADH  (cytoplasm)
   Genes: MTD1 [W0T5E4_KLUMD]

9. thymidylate synthase, EC 2.1.1.45
   5,10-methylenetetrahydrofolate + dUMP -> dihydrofolic acid + dTMP  (cytoplasm)
   Genes: CDC21 [W0T5E0_KLUMD]

10. dihydrofolate reductase, EC 1.5.1.3
   dihydrofolic acid + H+ + NADPH -> NADP(+) + THF  (cytoplasm)
   Genes: DFR1 [W0T6I8_KLUMD]

11. phosphoribosylaminoimidazolecarboxamide formyltransferase, EC 2.1.2.3, 3.5.4.10
   10-formyl-THF + AICAR <-> phosphoribosyl-formamido-carboxamide + THF  (cytoplasm)
   Genes: ADE16 [YLR028C] or ADE17 [W0T9L0_KLUMD]

12. inosine monophosphate cyclohydrolase, EC 2.1.2.3, 3.5.4.10
   phosphoribosyl-formamido-carboxamide <-> H2O + IMP  (cytoplasm)
   Genes: ADE16 [YLR028C] or ADE17 [W0T9L0_KLUMD]

13. dihydrofolate reductase, EC 1.5.1.3
   dihydrofolic acid + H+ + NADPH -> NADP(+) + THF  (mitochondrion)
   Genes: DFR1 [W0T6I8_KLUMD]

14. methylenetetrahydrofolate dehydrogenase (NADP), EC 1.5.1.5, 3.5.4.9, 6.3.4.3
   5,10-methylenetetrahydrofolate + NADP(+) <-> 5,10-methenyl-THF + NADPH  (mitochondrion)
   Genes: MIS1 [W0TE99_KLUMD]

15. methenyltetrahydrifikate cyclohydrolase, EC 1.5.1.5, 3.5.4.9, 6.3.4.3
   5,10-methenyl-THF + H2O <-> 10-formyl-THF + H+  (mitochondrion)
   Genes: MIS1 [W0TE99_KLUMD]

16. formate-tetrahydrofolate ligase, EC 1.5.1.5, 3.5.4.9, 6.3.4.3
   ATP + formate + THF <-> 10-formyl-THF + ADP + phosphate  (mitochondrion)
   Genes: MIS1 [W0TE99_KLUMD]

17. methionyl-tRNA formyltransferase, EC 2.1.2.9
   10-formyl-THF + Met-tRNA(Met) -> fMet-tRNA(fMet) + H+ + THF  (mitochondrion)
   Genes: FMT1 [W0T6R8_KLUMD]

18. glycine cleavage system, EC 1.4.4.2, 1.8.1.4, 2.1.2.10
   L-glycine + NAD + THF -> 5,10-methylenetetrahydrofolate + ammonium + carbon dioxide + NADH  (mitochondrion)
   Genes: GCV3 [W0TCR3_KLUMD] and GCV1 [W0TBW1_KLUMD] and LPD1 [W0TFW6_KLUMD] and GCV2 [W0TD64_KLUMD]

19. glycine hydroxymethyltransferase, EC 2.1.2.1
   L-serine + THF <-> 5,10-methylenetetrahydrofolate + H2O + L-glycine  (mitochondrion)
   Genes: SHM1 [W0TF11_KLUMD]

20. glycine-cleavage complex (lipoamide), EC 1.4.4.2, 1.8.1.4, 2.1.2.10
   H+ + L-glycine + lipoamide -> carbon dioxide + S(8)-aminomethyldihydrolipoamide  (mitochondrion)
   Genes: GCV3 [W0TCR3_KLUMD] and GCV1 [W0TBW1_KLUMD] and LPD1 [W0TFW6_KLUMD] and GCV2 [W0TD64_KLUMD]

21. glycine-cleavage system (lipoamide), EC 1.4.4.2, 1.8.1.4, 2.1.2.10
   S(8)-aminomethyldihydrolipoamide + THF -> 5,10-methylenetetrahydrofolate + ammonium + dihydrolipoamide  (mitochondrion)
   Genes: GCV3 [W0TCR3_KLUMD] and GCV1 [W0TBW1_KLUMD] and LPD1 [W0TFW6_KLUMD] and GCV2 [W0TD64_KLUMD]

22. glycine-cleavage complex (lipoamide), EC 1.2.4.2, 1.4.4.2, 1.8.1.4, 2.1.2.10, 2.3.1.61
   dihydrolipoamide + NAD -> H+ + lipoamide + NADH  (mitochondrion)
   Genes: (GCV3 [W0TCR3_KLUMD] and GCV1 [W0TBW1_KLUMD] and LPD1 [W0TFW6_KLUMD] and GCV2 [W0TD64_KLUMD]) or (KGD2 [W0TBX1_KLUMD] and LPD1 [W0TFW6_KLUMD] and KGD1 [W0TDY2_KLUMD])

23. glycine-cleavage complex (lipoylprotein), EC 1.4.4.2, 1.8.1.4, 2.1.2.10
   H+ + L-glycine + lipoylprotein -> carbon dioxide + S(8)-aminomethyldihydrolipoylprotein  (mitochondrion)
   Genes: GCV3 [W0TCR3_KLUMD] and GCV1 [W0TBW1_KLUMD] and LPD1 [W0TFW6_KLUMD] and GCV2 [W0TD64_KLUMD]

24. glycine-cleavage complex (lipoylprotein), EC 1.4.4.2, 1.8.1.4, 2.1.2.10
   S(8)-aminomethyldihydrolipoylprotein + THF -> 5,10-methylenetetrahydrofolate + ammonium + dihydrolipoylprotein  (mitochondrion)
   Genes: GCV3 [W0TCR3_KLUMD] and GCV1 [W0TBW1_KLUMD] and LPD1 [W0TFW6_KLUMD] and GCV2 [W0TD64_KLUMD]

25. glycine-cleavage complex (lipoylprotein), EC 1.4.4.2, 1.8.1.4, 2.1.2.10
   dihydrolipoylprotein + NAD -> H+ + lipoylprotein + NADH  (mitochondrion)
   Genes: GCV3 [W0TCR3_KLUMD] and GCV1 [W0TBW1_KLUMD] and LPD1 [W0TFW6_KLUMD] and GCV2 [W0TD64_KLUMD]

26. tetrahydrofolate aminomethyltransferase, EC 1.4.4.2, 1.8.1.4, 2.1.2.10
   5,10-methenyl-THF + H2O -> 5-formyltetrahydrofolic acid + H+  (mitochondrion)
   Genes: GCV3 [W0TCR3_KLUMD] and GCV1 [W0TBW1_KLUMD] and LPD1 [W0TFW6_KLUMD] and GCV2 [W0TD64_KLUMD]

Genes: MET13, MET12, FAU1, DFR1, ADE3, MIS1, ADE8, GCV3, GCV1, LPD1, GCV2, SHM2, SHM1, KGD2, KGD1, ADE16, ADE17, FMT1, MTD1, CDC21

Subsystem: One carbon pool by folate